RNA processing > organelle machinery > pre-RNA splicing > mitochondrial RNA splicing > splicing factor (MID1)
Chenopodium quinoa, MapMan bin assignment (MapMan store resource 546)

Identifier: 16.6.1.2.16
Parent bin: RNA processing > organelle machinery > pre-RNA splicing > mitochondrial RNA splicing

Genes assigned to this bin (2):
- aur62024073-ra
- aur62035379-ra
